Carbon fixation in photosynthetic organisms - Enterococcus raffinosus
KEGG pathway eraf00710
Organism: Enterococcus raffinosus (Prokaryotes > Bacteria > Bacilli > Enterococcus)
Derived from the reference map by orthology, which does not show that the pathway is active here.
Class: Metabolism > Energy metabolism

Reductive pentose phosphate cycle (Calvin cycle) (module M00165, partly present):
1) CO2 + D-Ribulose 1,5-bisphosphate => 3-Phospho-D-glycerate. Reaction R00024. No gene is listed for this step.
2) 3-Phospho-D-glycerate => 3-Phospho-D-glyceroyl phosphate. ATP + 3-Phospho-D-glycerate <=> ADP + 3-Phospho-D-glyceroyl phosphate (R01512, EC 2.7.2.3). Catalysed by phosphoglycerate kinase: J9537_06050.
3) 3-Phospho-D-glyceroyl phosphate => D-Glyceraldehyde 3-phosphate. D-Glyceraldehyde 3-phosphate + Orthophosphate + NAD+ <=> 3-Phospho-D-glyceroyl phosphate + NADH + H+ (R01061, EC 1.2.1.12). Catalysed by glyceraldehyde 3-phosphate dehydrogenase (phosphorylating): gap (J9537_06045), gap (J9537_07405).
4) D-Glyceraldehyde 3-phosphate <=> Glycerone phosphate (R01015, EC 5.3.1.1). Catalysed by triosephosphate isomerase (TIM): J9537_06055, J9537_18260.
5) D-Glyceraldehyde 3-phosphate + Glycerone phosphate => D-Fructose 1,6-bisphosphate. D-Fructose 1,6-bisphosphate <=> Glycerone phosphate + D-Glyceraldehyde 3-phosphate (R01068, EC 4.1.2.13). Catalysed by fructose-bisphosphate aldolase, class II: J9537_06085, J9537_10625, J9537_11865, J9537_13395, J9537_13400, J9537_16100, J9537_17060.
6) D-Fructose 1,6-bisphosphate => D-Fructose 6-phosphate. D-Fructose 1,6-bisphosphate + H2O <=> D-Fructose 6-phosphate + Orthophosphate (R00762, EC 3.1.3.11). Catalysed by fructose-1,6-bisphosphatase III: J9537_04075.
7) D-Fructose 6-phosphate + D-Glyceraldehyde 3-phosphate <=> D-Erythrose 4-phosphate + D-Xylulose 5-phosphate (R01067, EC 2.2.1.1). Catalysed by transketolase: J9537_01215, J9537_01220, J9537_01725, J9537_01730, tkt (J9537_07465), tkt (J9537_17435).
8) D-Erythrose 4-phosphate + Glycerone phosphate => Sedoheptulose 1,7-bisphosphate. Sedoheptulose 1,7-bisphosphate <=> Glycerone phosphate + D-Erythrose 4-phosphate (R01829, EC 4.1.2.13). Catalysed by fructose-bisphosphate aldolase, class II: J9537_06085, J9537_10625, J9537_11865, J9537_13395, J9537_13400, J9537_16100, J9537_17060.
9) From the product of step 7: D-Erythrose 4-phosphate + D-Fructose 6-phosphate => Sedoheptulose 7-phosphate + D-Glyceraldehyde 3-phosphate. Sedoheptulose 7-phosphate + D-Glyceraldehyde 3-phosphate <=> D-Erythrose 4-phosphate + D-Fructose 6-phosphate (R08575, EC 2.2.1.2). Catalysed by transaldolase: fsa (J9537_19740).
10) From the product of step 8: Sedoheptulose 1,7-bisphosphate => Sedoheptulose 7-phosphate. Reaction R01845. No gene is listed for this step.
11) Sedoheptulose 7-phosphate + D-Glyceraldehyde 3-phosphate <=> D-Ribose 5-phosphate + D-Xylulose 5-phosphate (R01641, EC 2.2.1.1). Catalysed by transketolase: J9537_01215, J9537_01220, J9537_01725, J9537_01730, tkt.
12) D-Ribose 5-phosphate <=> D-Ribulose 5-phosphate (R01056, EC 5.3.1.6). Catalysed by ribose 5-phosphate isomerase A: rpiA (J9537_01305).
13) From the product of step 11: D-Xylulose 5-phosphate => D-Ribulose 5-phosphate. D-Ribulose 5-phosphate <=> D-Xylulose 5-phosphate (R01529, EC 5.1.3.1). Catalysed by ribulose-phosphate 3-epimerase: J9537_11860, J9537_13140, J9537_20035.
14) D-Ribulose 5-phosphate => D-Ribulose 1,5-bisphosphate. Reaction R01523. No gene is listed for this step.

Further reactions:
Pyruvate => Phosphoenolpyruvate. ATP + Pyruvate + Orthophosphate <=> AMP + Phosphoenolpyruvate + Diphosphate (R00206, EC 2.7.9.1). Catalysed by pyruvate, orthophosphate dikinase: J9537_19330.
Oxaloacetate => Phosphoenolpyruvate. ATP + Oxaloacetate <=> ADP + Phosphoenolpyruvate + CO2 (R00341, EC 4.1.1.49). Catalysed by phosphoenolpyruvate carboxykinase (ATP): J9537_07700.
